Organism: Eragrostis curvula

Inferred computationally, by protein orthology, from the curated rice pathway; names of forms and residue numbers follow that pathway's proteins.

Steps (the source gives no order):

Step 1: trans-zeatin+UDP-D-glucose->trans-zeatin-9-N-glucoside+UDP
Reaction: trans-zeatin + UDP-Glc → trans-zeatin-9-N-glucoside + UDP
Takes place in: cytosol
Where:
  UDP-Glc = UDP-alpha-D-glucose(2-)
  trans-zeatin-9-N-glucoside = 9-(alpha-D-glucosyl)-trans-zeatin

Step 2: dihydrozeatin+UDP-D-glucose->dihydrozeatin-9-N-glucoside+UDP
Reaction: dihydrozeatin + UDP-Glc → dihydrozeatin-9-N-glucoside + UDP
Takes place in: cytosol
Where:
  dihydrozeatin-9-N-glucoside = 9-(alpha-D-glucosyl)dihydrozeatin

Step 3: isopentenyladenine+UDP-D-glucose->isopentenyladenine-9-N-glucoside+UDP
Reaction: isopentenyladenine + UDP-Glc → isopentenyladenine-9-N-glucoside + UDP
Takes place in: cytosol
Catalysed by: UDP glucosyltransferase, hexosyltransferase activity (EC 2.4.1)
Where:
  isopentenyladenine = N(6)-dimethylallyladenine
  isopentenyladenine-9-N-glucoside = 9-(alpha-D-glucosyl)-N(6)-isopentenyladenine
  UDP glucosyltransferase = any of EJB05_13333, Homologues of cytokinin-N-glucosyltransferase 1 (LOC_OS03G60960.1), Homologues of flavonol-3-O-glycoside-7-O-glucosyltransferase 1 (LOC_OS01G08090.1)
  Homologues of cytokinin-N-glucosyltransferase 1 (LOC_OS03G60960.1) = any of EJB05_04971, EJB05_51502, EJB05_04979
  Homologues of flavonol-3-O-glycoside-7-O-glucosyltransferase 1 (LOC_OS01G08090.1) = any of EJB05_31204, EJB05_31207, EJB05_31220, EJB05_31219

Step 4: benzyladenine+UDP-D-glucose->benzyladenine-9-N-glucoside+UDP
Reaction: benzyladenine + UDP-Glc → benzyladenine-9-N-glucoside + UDP
Takes place in: cytosol
Where:
  benzyladenine = N-benzyladenine
  benzyladenine-9-N-glucoside = N-benzyl-9-(alpha-D-glucosyl)adenine

Step 5: kinetin+UDP-D-glucose->kinetin-9-N-glucoside+UDP
Reaction: kinetin + UDP-Glc → kinetin-9-N-glucoside + UDP
Takes place in: cytosol
Where:
  kinetin-9-N-glucoside = 9-(alpha-D-glucosyl)kinetin

Step 6: cis-zeatin+UDP-D-glucose->cis-zeatin-9-N-glucoside+UDP
Reaction: cis-zeatin + UDP-Glc → cis-zeatin-9-N-glucoside + UDP
Takes place in: cytosol
Where:
  cis-zeatin-9-N-glucoside = 9-(alpha-D-glucosyl)-cis-zeatin

Members (8): EJB05_04971, EJB05_04979, EJB05_13333, EJB05_31204, EJB05_31207, EJB05_31219, EJB05_31220, EJB05_51502

Name of the pathway: Cytokinins 9-N-glucoside biosynthesis
Plant Reactome R-ECU-1119375; GO: cytokinin biosynthetic process (GO:0009691)

Parent pathway: Hormone signaling, transport, and metabolism